Organism: Actinomyces weissii. Proteins placed by automatic annotation (unreviewed entries).

Sub-pathway: IMP from hypoxanthine
Step 1 of 1: hypoxanthine phosphoribosyltransferase (EC 2.4.2.8). Genes: hpt (JG540_01835, A0A7T7S252)
  IMP + diphosphate = hypoxanthine + 5-phospho-alpha-D-ribose 1-diphosphate [RHEA:17973]
  GMP + diphosphate = guanine + 5-phospho-alpha-D-ribose 1-diphosphate [RHEA:25424]

Pathway: IMP biosynthesis via salvage pathway (purine metabolism) in Actinomyces weissii.
